One subsystem of AGORA2 Clostridium fimetarium DSM 9179, a genome-scale metabolic model of Clostridium fimetarium DSM 9179, version 2.01: 4 reactions and 4 genes.

1. Dimethylallyltranstransferase, EC 2.5.1.1
   Dimethylallyl diphosphate + Isopentenyl diphosphate => Geranyl diphosphate + Diphosphate  (cytosol)
   Genes: BMY18_RS19615 and unknown genes
   Rhea 22411; KEGG R01658; MetaNetX MNXR97512

2. Geranyltranstransferase, EC 2.5.1.10
   Geranyl diphosphate + Isopentenyl diphosphate => Farnesyl diphosphate + Diphosphate  (cytosol)
   Genes: unknown genes and BMY18_RS19615
   Rhea 19364; KEGG R02003; MetaNetX MNXR99634

3. Farnesyltranstransferase, EC 2.5.1.29
   Farnesyl diphosphate + Isopentenyl diphosphate => 2-trans,6-trans,10-trans-geranylgeranyl diphosphate(3-) + Diphosphate  (cytosol)
   Genes: BMY18_RS11615
   MetaNetX MNXR55435

4. Farnesyltranstransferase (Trans, Trans, Cis-Geranylgeranyl Diphosphate-Generating), EC 2.5.1.-
   Farnesyl diphosphate + Isopentenyl diphosphate => Diphosphate + trans,trans,cis-Geranylgeranyl diphosphate  (cytosol)
   Genes: BMY18_RS10420 or BMY18_RS04105
   MetaNetX MNXR99666

Genes: BMY18_RS19615, BMY18_RS11615, BMY18_RS10420, BMY18_RS04105

Subsystem: Cholesterol metabolism